MapMan bin: Carbohydrate metabolism > nucleotide sugar biosynthesis > UDP-N-acetylglucosamine biosynthesis > salvage biosynthesis > N-acetylglucosamine kinase
Species: Calamus simplicifolius
Database: MapMan bin assignment (PLAZA 5.0)
Identifier: 3.13.9.2.1
Parent bin: Carbohydrate metabolism > nucleotide sugar biosynthesis > UDP-N-acetylglucosamine biosynthesis > salvage biosynthesis

Genes assigned to this bin (3):
- CALSI_Maker00006106
- CALSI_Maker00012460
- CALSI_Maker00035463
